Phenylalanine, tyrosine and tryptophan biosynthesis - Tachysurus fulvidraco (yellow catfish)
KEGG pathway tfd00400
Organism: Tachysurus fulvidraco (yellow catfish) (Eukaryotes > Animals > Fishes > Siluriformes)
The steps and any description are KEGG's general ones. This genome's genes are matched to them by orthology.
Class: Metabolism > Amino acid metabolism

Reactions:
- Phenylpyruvate <=> L-Phenylalanine. L-Phenylalanine + 2-Oxoglutarate <=> Phenylpyruvate + L-Glutamate (R00694, EC 2.6.1.1, 2.6.1.5). Catalysed by tyrosine aminotransferase: tat (113652664); aspartate aminotransferase, cytoplasmic: got1 (113639926), got1l1 (113655899); aspartate aminotransferase, mitochondrial: got2a (113652665).
- 3-(4-Hydroxyphenyl)pyruvate <=> L-Tyrosine. L-Tyrosine + 2-Oxoglutarate <=> 3-(4-Hydroxyphenyl)pyruvate + L-Glutamate (R00734, EC 2.6.1.1, 2.6.1.5). Catalysed by tyrosine aminotransferase: tat; aspartate aminotransferase, cytoplasmic: got1, got1l1; aspartate aminotransferase, mitochondrial: got2a.
- L-Phenylalanine => Phenylpyruvate. L-Phenylalanine + H2O + Oxygen <=> Phenylpyruvate + Ammonia + Hydrogen peroxide (R00689, EC 1.4.3.2). Catalysed by L-amino-acid oxidase: il4i1 (113660452).
- L-Phenylalanine => L-Tyrosine. Tetrahydrobiopterin + L-Phenylalanine + Oxygen <=> Dihydrobiopterin + L-Tyrosine + H2O (R01795, EC 1.14.16.1). Catalysed by phenylalanine-4-hydroxylase: pah (113651567).
- L-Tyrosine => 3-(4-Hydroxyphenyl)pyruvate. L-Tyrosine + H2O + Oxygen <=> 3-(4-Hydroxyphenyl)pyruvate + Ammonia + Hydrogen peroxide (R00729, EC 1.4.3.2). Catalysed by L-amino-acid oxidase: il4i1.

Compounds on the reference map, across all species:
Phosphoenolpyruvate; L-Tryptophan; L-Phenylalanine; L-Tyrosine; Anthranilate; 5-Phospho-alpha-D-ribose 1-diphosphate; Phenylpyruvate; 3,4-Dihydroxybenzoate; Chorismate; Prephenate; D-Erythrose 4-phosphate; Quinate; D-Fructose 1,6-bisphosphate; L-Aspartate 4-semialdehyde; Indole; Shikimate; 3-Hydroxybenzoate; L-Arogenate; 3-Dehydroquinate; D-Fructose 1-phosphate; 3-(4-Hydroxyphenyl)pyruvate; 5-O-(1-Carboxyvinyl)-3-phosphoshikimate; 1-(2-Carboxyphenylamino)-1-deoxy-D-ribulose 5-phosphate; 3-Dehydroshikimate; Shikimate 3-phosphate; Indoleglycerol phosphate; N-(5-Phospho-D-ribosyl)anthranilate; 2-Dehydro-3-deoxy-D-arabino-heptonate 7-phosphate; 6-Deoxy-5-ketofructose 1-phosphate; 2-Amino-3,7-dideoxy-D-threo-hept-6-ulosonic acid; L-Homophenylalanine; 2-Oxo-4-phenylbutyric acid; 2-Benzylmalic acid; 3-Benzylmalic acid; (4R,5R)-4,5-Dihydroxycyclohexa-1(6),2-diene-1-carboxylate

Related pathways:
- Glycolysis / Gluconeogenesis; Pentose phosphate pathway; Ubiquinone and other terpenoid-quinone biosynthesis; Tyrosine metabolism; Phenylalanine metabolism; Tryptophan metabolism; Folate biosynthesis
